Peptide metabolism in Lactobacillus oligofermentans DSM 15707 LMG 22743
Subsystem of AGORA2 Lactobacillus oligofermentans DSM 15707 LMG 22743, a genome-scale metabolic model of Lactobacillus oligofermentans DSM 15707 LMG 22743, version 2.01. It holds 18 reactions and 2 genes.
Reactions are grouped by the subsystem they have in other AGORA2 strains.

- L-alanyl-L-aspartate + H2O <=> L-alanine + L-aspartate in the cytoplasm. Hydrolysis of L-alanyl-L-aspartate (EC 3.4.11.23), encoded by FC70_RS03830 or FC70_RS08880. MetaNetX MNXR63966.
- L-alanyl-L-glutamine + H2O <=> L-alanine + L-glutamine in the cytoplasm. Hydrolysis of L-alanyl-L-glutamine (EC 3.4.11.23), encoded by FC70_RS03830 or FC70_RS08880. MetaNetX MNXR63967.
- L-alanyl-L-glutamate + H2O <=> L-alanine + L-glutamate in the cytoplasm. Hydrolysis of L-alanyl-L-glutamate (EC 3.4.11.23), encoded by FC70_RS03830 or FC70_RS08880. MetaNetX MNXR46338.
- L-alanylglycine + H2O <=> L-alanine + Glycine in the cytoplasm. Hydrolysis of L-alanylglycine (EC 3.4.11.23), encoded by FC70_RS03830 or FC70_RS08880. MetaNetX MNXR63968.
- L-alanyl-L-histidine + H2O <=> L-alanine + L-histidine in the cytoplasm. Hydrolysis of L-alanyl-L-histidine (EC 3.4.11.23), encoded by FC70_RS03830 or FC70_RS08880. MetaNetX MNXR63969.
- L-alanyl-L-leucine + H2O <=> L-alanine + L-leucine in the cytoplasm. Hydrolysis of L-alanyl-L-leucine (EC 3.4.11.23), encoded by FC70_RS03830 or FC70_RS08880. MetaNetX MNXR14387.
- L-alanyl-L-threonine + H2O <=> L-alanine + L-threonine in the cytoplasm. Hydrolysis of L-alanyl-L-threonine (EC 3.4.11.23), encoded by FC70_RS03830 or FC70_RS08880. MetaNetX MNXR80879.
- H2O + L-methionyl-L-alanine <=> L-alanine + L-methionine in the cytoplasm. Hydrolysis of L-methionyl-L-alanine (EC 3.4.11.23), encoded by FC70_RS03830 or FC70_RS08880. MetaNetX MNXR80876.
- Glycyl-L-methionine + H2O <=> Glycine + L-methionine in the cytoplasm. Hydrolysis of Glycyl-L-methionine (EC 3.4.11.23), encoded by FC70_RS03830 or FC70_RS08880. MetaNetX MNXR63965.
- Glycyl-L-asparagine + H2O <=> L-asparagine + Glycine in the cytoplasm. Hydrolysis of Glycyl-L-asparagine (EC 3.4.11.23), encoded by FC70_RS03830 or FC70_RS08880. MetaNetX MNXR63971.
- Glycyl-L-aspartate + H2O <=> L-aspartate + Glycine in the cytoplasm. Hydrolysis of Glycyl-L-aspartate (EC 3.4.11.23), encoded by FC70_RS03830 or FC70_RS08880. MetaNetX MNXR63975.
- Glycyl-L-glutamine + H2O <=> L-glutamine + Glycine in the cytoplasm. Hydrolysis of Glycyl-L-glutamine (EC 3.4.11.23), encoded by FC70_RS03830 or FC70_RS08880. MetaNetX MNXR63972.
- Glycyl-L-glutamate + H2O <=> L-glutamate + Glycine in the cytoplasm. Hydrolysis of Glycyl-L-glutamate (EC 3.4.11.23), encoded by FC70_RS03830 or FC70_RS08880. MetaNetX MNXR63973.
- Glycylleucine + H2O <=> Glycine + L-leucine in the cytoplasm. Hydrolysis of Glycylleucine (EC 3.4.11.2), encoded by FC70_RS03830 or FC70_RS08880. MetaNetX MNXR100349.
- Glycylphenylalanine + H2O <=> Glycine + L-phenylalanine in the cytoplasm. Hydrolysis of Glycylphenylalanine (EC 3.4.11.2), encoded by FC70_RS03830 or FC70_RS08880. MetaNetX MNXR100357.
- Glycylproline + H2O <=> Glycine + L-proline in the cytoplasm. Hydrolysis of Prolylglycine (EC 3.4.13.18), encoded by FC70_RS03830 or FC70_RS08880. MetaNetX MNXR100360.
- Glycyl-L-tyrosine + H2O <=> Glycine + L-tyrosine in the cytoplasm. Hydrolysis of Glycyl-L-tyrosine (EC 3.4.11.23), encoded by FC70_RS03830 or FC70_RS08880. MetaNetX MNXR29607.
- Gly-Cys + H2O => L-cysteine + Glycine in the cytoplasm. Gly-Cys aminopeptidase, encoded by FC70_RS03830 or FC70_RS08880. MetaNetX MNXR29604.